Organism: Dyella thiooxydans. Proteins placed by automatic annotation (unreviewed entries).

Member: phosphatidylglycerol--prolipoprotein diacylglyceryl transferase (EC 2.5.1.145). Genes: lgt (ATSB10_21320, A0A160N198)
  L-cysteinyl-[prolipoprotein] + a 1,2-diacyl-sn-glycero-3-phospho-(1'-sn-glycerol) = an S-1,2-diacyl-sn-glyceryl-L-cysteinyl-[prolipoprotein] + sn-glycerol 1-phosphate + H(+) [RHEA:56712]

Pathway: lipoprotein biosynthesis (diacylglyceryl transfer) (protein modification) in Dyella thiooxydans.
